Csa18g035920 targets
Camelina sativa, PlantRegMap

Method: promoter motif matches that lie in conserved elements or pass the FunTFBS conservation filter

Targets with a functional binding site (FunTFBS) (113):
Csa05g093810, Csa10g002560, Csa16g006510, Csa08g014500, Csa05g029490, Csa19g008370, Csa10g032300, Csa20g009520, Csa05g014740, Csa13g011010, Csa05g005540, Csa19g040470, Csa19g053780, Csa11g016380, Csa19g023680, Csa09g058640, Csa19g033950, Csa15g010030, Csa08g035270, Csa09g052180, Csa20g023400, Csa14g054730, Csa20g023420, Csa14g004470, Csa17g024470,
Csa09g098690, Csa06g037630, Csa17g029370, Csa04g044980, Csa16g001970, Csa08g044530, Csa05g014730, Csa02g022840, Csa01g007740, Csa09g067340, Csa01g028030, Csa02g072280, Csa13g021180, Csa07g023510, Csa04g040040, Csa07g015620, Csa14g014850, Csa11g101940, Csa14g004570, Csa11g061660, Csa06g054400, Csa02g065020, Csa15g020100, Csa02g037960, Csa09g070790,
Csa19g022320, Csa16g048570, Csa14g059110, Csa14g024000, Csa04g052350, Csa15g026750, Csa04g040870, Csa18g002460, Csa02g057890, Csa16g056560, Csa18g032620, Csa04g029820, Csa03g037410, Csa08g004440, Csa06g039520, Csa04g040880, Csa02g006350, Csa03g022150, Csa08g044540, Csa04g024670, Csa01g038020, Csa05g059370, Csa03g032650, Csa19g010390, Csa05g020090,
Csa02g037970, Csa18g032410, Csa13g031340, Csa16g038680, Csa20g032670, Csa11g002050, Csa00609s010, Csa15g026760, Csa09g079370, Csa02g065030, Csa06g034240, Csa11g093160, Csa03g022540, Csa11g088570, Csa06g052580, Csa06g025800, Csa18g010470, Csa11g012440, Csa20g023390, Csa03g027430, Csa09g095870, Csa04g037370, Csa15g008360, Csa09g086200, Csa11g016060,
Csa06g041400, Csa01g018150, Csa17g001670, Csa07g052220, Csa13g024600, Csa07g046220, Csa04g065180, Csa05g029630, Csa05g015370, Csa18g002470, Csa02g044710, Csa17g088510, Csa04g052360
